CDP-diacylglycerol biosynthesis in Taphrina deformans PYCC 5710

Class: Phospholipid metabolism. Proteins placed by automatic annotation (unreviewed entries).

Sub-pathway: CDP-diacylglycerol from sn-glycerol 3-phosphate
Step 3 of 3: phosphatidate cytidylyltransferase (EC 2.7.7.41). Genes: TAPDE_001848 (R4X948)
  a 1,2-diacyl-sn-glycero-3-phosphate + CTP + H(+) = a CDP-1,2-diacyl-sn-glycerol + diphosphate [RHEA:16229]

Not placed at a step:
Other members. Genes: TAPDE_004728 (R4XIF8)
